Photosynthesis > photophosphorylation > chlororespiration > NADH dehydrogenase-like (NDH) complex > assembly and maintenance > ndhA-specific mRNA splicing factor
Carpinus fangiana, MapMan bin assignment (PLAZA 5.0)

Identifier: 1.1.8.1.6.1
Parent bin: Photosynthesis > photophosphorylation > chlororespiration > NADH dehydrogenase-like (NDH) complex > assembly and maintenance

Genes assigned to this bin (1):
- Cfa000706
